# ABC transporters - Alkalihalophilus pseudofirmus
KEGG pathway bpf02010
Organism: Alkalihalophilus pseudofirmus (Prokaryotes > Bacteria > Bacilli > Alkalihalophilus)
Derived from the reference map by orthology, which does not show that the pathway is active here.
Class: Environmental Information Processing > Membrane transport

Interactions and regulation (reference wiring, genes placed by orthology):
  Key: -> activation, -| inhibition, => induced expression, =| repressed expression, --- binding, -+- dissociation, ..> indirect effect, -/- lost interaction, ... state change.
  Orthophosphate is linked to the complex of pstB + pstA + pstC + pstS (relation type not given)
  L-Glutamine is linked to the complex of glnQ + glnP + glnH (relation type not given)
  Orthophosphoric monoester is linked to the complex of phnC/BpOF4_19320 [phnC] + phnE/phnE2/BpOF4_19325 [phnE] + phnD/BpOF4_19330 [phnD] (relation type not given)
  Alkanesulfonate is linked to the complex of BpOF4_11615 [ssuB] + BpOF4_11610 [ssuC] + BpOF4_11605 [ssuA] (relation type not given)
  4-Amino-5-hydroxymethyl-2-methylpyrimidine/N-Formyl-4-amino-5-aminomethyl-2-methylpyrimidine is linked to the complex of BpOF4_13150 [thiZ] + BpOF4_13145 [thiX] + BpOF4_13140 [thiY] (relation type not given)
  Fe3+ is linked to the complex of fetA + fetC + fetB (relation type not given)
  Molybdate is linked to the complex of BpOF4_07310 [modB] + BpOF4_07320 [modA] (relation type not given)
  L-Cystine is linked to the complex of yckI + yckA + yckB (relation type not given)
  Bacitracin is linked to the complex of bceA + bceP (relation type not given)
  L-Arginine/L-Lysine/L-Histidine is linked to the complex of artP + artQ + artM (relation type not given)
  Maltose/Maltodextrin is linked to BpOF4_11330 [msmX] (relation type not given)
  Betaine/Choline/L-Proline is linked to the complex of BpOF4_16115 [opuA] + BpOF4_16120 [opuC] (relation type not given)
  Galactose oligosaccharide/Cyclomaltodextrin/Maltodextrin is linked to the complex of BpOF4_11330 [msmX] + malA + malB + malE (relation type not given)
  L-Valine/L-Leucine/L-Isoleucine is linked to the complex of livF/BpOF4_03955 [livF] + livG/BpOF4_03960 [livG] + livM/BpOF4_03945 [livM] + livH/BpOF4_03950 [livH] + livK/BpOF4_03965 [livK] (relation type not given)
  Melibiose/Raffinose/Isomaltotriose is linked to BpOF4_11330 [msmX] (relation type not given)
  Mannitol/D-Sorbitol is linked to BpOF4_11330 [msmX] (relation type not given)
  D-Methionine is linked to the complex of BpOF4_05075 [metN]/BpOF4_08995 [metN] + BpOF4_05070 [metI]/BpOF4_09000 [metI] + BpOF4_05065 [metQ]/BpOF4_09005 [metQ] (relation type not given)
  Sucrose/Maltose/alpha,alpha-Trehalose is linked to BpOF4_11330 [msmX] (relation type not given)
  Cellobiose is linked to the complex of BpOF4_11330 [msmX] + BpOF4_18000 [cebG] + BpOF4_18005 [cebF] + BpOF4_18010 [cebE] (relation type not given)
  alpha-1,5-L-Arabinobiose/alpha-1,5-L-Arabinotriose/alpha-1,5-L-Arabinotetraose is linked to BpOF4_11330 [msmX] (relation type not given)
  Chitobiose is linked to BpOF4_11330 [msmX] (relation type not given)
  Manganese is linked to the complex of mntB/BpOF4_20514 [mntA] + mntC/BpOF4_20509 [mntB] + BpOF4_09145 [mntC]/BpOF4_20504 [mntC] (relation type not given)
  Fe(III)hydroxamate is linked to the complex of fdcP + fdcT (relation type not given)
  D-Glucose/D-Mannose is linked to BpOF4_11330 [msmX] (relation type not given)
  Adenosine/Inosine/Uridine is linked to the complex of BpOF4_04790 [bmpA]/BpOF4_09870 [bmpA] + BpOF4_09885 [nupC] + BpOF4_09875 [nupA] + BpOF4_09880 [nupB] (relation type not given)
  Zinc cation is linked to the complex of zurA + yceA/zurM + ycdH/BpOF4_01400 [znuA]/BpOF4_20489 [znuA] (relation type not given)
  Biotin is linked to bioY (relation type not given)
  Biotin is linked to the complex of BpOF4_08710 [ecfT] + BpOF4_08700 [ecfA1] + bioY + BpOF4_08705 [ecfA2] (relation type not given)
  sn-Glycerol 3-phosphate is linked to the complex of glpA + glpB + glpP (relation type not given)

Genes:
  BpOF4_03960: branched-chain amino acid ABC transporter, ATP-binding protein [K01995]
  livG (BpOF4_13605): branched-chain amino acid ABC transporter ATP-binding protein [K01995]
  BpOF4_03955: ABC transporter ATP binding protein [K01996]
  livF (BpOF4_13610): branched-chain amino acid ABC transporter ATP-binding protein [K01996]
  BpOF4_03950: branched-chain amino acid ABC transporter, permease protein [K01997]
  livH (BpOF4_13595): branched chain amino acid ABC permease [K01997]
  BpOF4_03945: ABC transporter permease protein [K01998]
  livM (BpOF4_13600): branched chain amino acid ABC permease [K01998]
  BpOF4_03965: putative branched-chain amino acid ABC transporter, branched chain amino acid-binding protein [K01999]
  livK (BpOF4_13615): ABC branched-chain amino acid-binding protein [K01999]
  fetA (BpOF4_09120): ABC iron (III) transport system ATP-binding protein [K02010; EC 7.2.2.7]
  fetC (BpOF4_09130): ABC iron (III) transport system (permease) [K02011]
  fetB (BpOF4_09125): ABC iron (III) transport system (iron (III)-binding protein) [K02012]
  BpOF4_07310: molybdenum ABC transporter permease protein [K02018]
  BpOF4_07320: molybdenum ABC transporter, periplasmic molybdate-binding protein [K02020]
  pstB (BpOF4_02620): phosphate ABC transporter ATP-binding protein [K02036; EC 7.3.2.1]
  pstC (BpOF4_02630): phosphate ABC transporter (permease) [K02037]
  pstA (BpOF4_02625): phosphate ABC transporter (permease) [K02038]
  pstS (BpOF4_02635): phosphate ABC transporter (phosphate-binding protein) [K02040]
  phnC (BpOF4_02545): alkylphosphonate ABC transporter ATP-binding protein [K02041; EC 7.3.2.2]
  BpOF4_19320: phosphonate ABC transporter ATP-binding protein [K02041; EC 7.3.2.2]
  phnE (BpOF4_02550): alkylphosphonate ABC transporter (permease) [K02042]
  phnE2 (BpOF4_02555): alkylphosphonate ABC transporter (permease) [K02042]
  BpOF4_19325: phosphonate ABC transporter, inner membrane subunit [K02042]
  phnD (BpOF4_02540): alkylphosphonate ABC transporter (phosphate-binding protein) [K02044]
  BpOF4_19330: phosphonate ABC transporter, periplasmic phosphonate-binding protein [K02044]
  BpOF4_05075: ABC transporter ATP-binding protein [K02071]
  BpOF4_08995: ABC transporter ATP-binding protein [K02071]
  BpOF4_05070: ABC transporter for metal ion, permease protein [K02072]
  BpOF4_09000: ABC transporter (permease) [K02072]
  BpOF4_05065: ABC transporter periplasmic binding protein [K02073]
  BpOF4_09005: putative ABC solute binding periplasmic lipoprotein [K02073]
  yckB (BpOF4_08980): putative ABC transporter (binding lipoprotein) [K02424]
  bioY (BpOF4_04690): putative biotin biosynthesis protein BioY [K03523]
  glpP (BpOF4_04340): glycerol-3-phosphate ABC transporter (glycerol-3-phosphate binding protein) [K05813]
  glpB (BpOF4_04350): putative glycerol-3-phosphate ABC transporter, permease protein [K05814]
  glpA (BpOF4_04345): putative glycerol-3-phosphate ABC transporter, permease protein [K05815]
  BpOF4_16120: proline/glycine betaine ABC transporter permease [K05845]
  BpOF4_16115: glycine betaine/L-proline ABC transporter, ATP-binding protein [K05847; EC 7.6.2.9]
  BpOF4_04790: basic membrane lipoprotein [K07335]
  BpOF4_09870: sugar ABC transporter substrate-binding protein [K07335]
  ftsX (BpOF4_05485): cell-division protein [K09811]
  ftsE (BpOF4_05490): cell-division ATP-binding protein [K09812]
  BpOF4_01400: hypothetical protein [K09815]
  ycdH (BpOF4_06185): Mn/Zn ABC transporter (Mn/Zn-binding (lipo)protein) [K09815]
  BpOF4_20489: hypothetical protein [K09815]
  yceA (BpOF4_13820): ABC Mn2+/Zn2+ transporter (permease) [K09816]
  zurM (BpOF4_13825): ABC-type Zn2+ transport system, permease component [K09816]
  zurA (BpOF4_13815): ABC transporter ATP-binding protein [K09817; EC 7.2.2.20]
  yckA (BpOF4_08985): amino acid ABC transporter permease [K10009]
  yckI (BpOF4_08990): amino acid ABC transporter, ATP-binding protein [K10010; EC 7.4.2.1]
  glnH (BpOF4_10755): glutamine ABC transporter substrate-binding protein [K10036]
  glnP (BpOF4_10750): glutamine ABC transporter permease [K10037]
  glnQ (BpOF4_10745): glutamine ABC transporter ATP-binding protein [K10038; EC 7.4.2.1]
  BpOF4_11330: sugar ABC transporter ATP-binding protein [K10112; EC 7.5.2.-]
  BpOF4_18010: ABC sugar transport system (sugar-binding protein) [K10240]
  BpOF4_18005: ABC sugar transport system (permease) [K10241]
  BpOF4_18000: ABC sugar transport system (permease) [K10242]
  bceA (BpOF4_09975): ABC transporter ATP-binding protein component [K11631]
  bceP (BpOF4_09970): 2-component ABC transporter (permease) peptide/macrolide/lipoprotein efflux family [K11632]
  BpOF4_11605: ABC transporter (substrate-binding protein) nitrate, sulfonate bicarbonate type (NSB) [K15553]
  BpOF4_11610: ABC transporter (permease) (NSB type) [K15554]
  BpOF4_11615: ABC transporter ATP-binding protein (NSB type) [K15555; EC 7.6.2.14]
  BpOF4_13140: Hydroxymethylpyrimidine-binding protein [K15598]
  BpOF4_13145: ABC permease nitrate/sulfonate/bicarbonate [K15599]
  BpOF4_13150: ABC transporter ATPase component [K15600]
  malE (BpOF4_02340): maltose/maltodextrin transport system (maltose/maltodextrin-binding protein) [K15770]
  malB (BpOF4_02335): binding-protein-dependent transport systems inner membrane component [K15771]
  malA (BpOF4_02330): maltose/maltodextrin transport system (permease) [K15772]
  BpOF4_18450: cysteine ABC transporter permease/ATP-binding protein [K16012]
  BpOF4_18455: cysteine ABC transporter permease/ATP-binding protein [K16013]
  BpOF4_08710: ABC transporter for cobalt permease protein [K16785]
  BpOF4_08700: ABC transporter ATP-binding protein [K16786; EC 7.-.-.-]
  BpOF4_08705: ABC transporter ATP-binding protein [K16787; EC 7.-.-.-]
  BpOF4_14115: ABC acetoin transport permease protein [K16919]
  BpOF4_14110: ABC transporter, ATP-binding protein [K16921]
  artQ (BpOF4_14265): ABC transporter (permease) [K17077]
  BpOF4_12240: ABC transporter ATP-binding protein [K18104; EC 7.6.2.2]
  BpOF4_10285: Multi-drug ABC transporter ATP-binding protein and permease [K18887]
  BpOF4_10290: Multi-drug ABC transporter ATP-binding protein and permease [K18888]
  BpOF4_11225: ABC transporter ATPase and permease component [K18889]
  BpOF4_19410: ABC transporter ATP-binding protein and permease [K18889]
  BpOF4_11230: ABC transporter multi-drug efflux ATPase and permease [K18890]
  BpOF4_19405: ABC multi-drug transporter ATP-binding protein and permease [K18890]
  mntB (BpOF4_13790): ABC transporter ATP-binding protein [K19973; EC 7.2.2.5]
  BpOF4_20514: manganese ABC transporter ATPase component [K19973; EC 7.2.2.5]
  BpOF4_09145: periplasmic binding protein, metal (putatively Mn2+) uptake ABC [K19975]
  BpOF4_20504: manganese ABC transporter substrate-binding lipoprotein [K19975]
  mntC (BpOF4_13795): ABC transporter permease protein Mn2+ [K19976]
  BpOF4_20509: manganese ABC transporter, permease [K19976]
  artP (BpOF4_14260): ABC transporter (arginine-binding protein) [K23059]
  artM (BpOF4_14270): ABC transporter ATPase protein [K23060; EC 7.4.2.1]
  fdcP (BpOF4_11060): Ferric Dicitrate ABC binding protein [K23227]
  fdcT (BpOF4_11065): Iron dicitrate ABC permease [K23228]
  BpOF4_09880: ABC-type uncharacterized transport system, permease component [K23535]
  BpOF4_09885: sugar ABC transporter permease [K23536]
  BpOF4_09875: sugar ABC transporter ATP-binding protein [K23537]
